Pathway: Biotin metabolism - Microcystis ichthyoblabe
KEGG pathway micd00780
Organism: Microcystis ichthyoblabe (Prokaryotes > Bacteria > Cyanobacteriota > Microcystis)
Projected from a reference pathway through KEGG orthologs, so not all of it need apply to this organism.
Only part of this genome's gene assignments is listed here.
Class: Metabolism > Metabolism of cofactors and vitamins

Biotin biosynthesis, BioU pathway, pimeloyl-ACP/CoA => biotin (module M00950, complete in this genome)
Step 1: Pimeloyl-[acyl-carrier protein] => 8-Amino-7-oxononanoate. Pimeloyl-[acyl-carrier protein] + L-Alanine <=> 8-Amino-7-oxononanoate + Acyl-carrier protein + CO2 (R10124, EC 2.3.1.47). Catalysed by 8-amino-7-oxononanoate synthase: bioF (ACQY1Y_21625).
Step 2: New starting compound: Pimeloyl-CoA => 8-Amino-7-oxononanoate. Pimeloyl-CoA + L-Alanine <=> 8-Amino-7-oxononanoate + CoA + CO2 (R03210, EC 2.3.1.47). Catalysed by 8-amino-7-oxononanoate synthase: bioF.
Step 3: 8-Amino-7-oxononanoate => 8-Amino-7-(carboxyamino)nonanoate. 8-Amino-7-oxononanoate + Protein lysine + CO2 <=> 8-Amino-7-(carboxyamino)nonanoate + [Protein]-(S)-2-amino-6-oxohexanoate (R12935, EC 2.6.1.121). Catalysed by 8-amino-7-oxononanoate carboxylating dehydrogenase: bioU (ACQY1Y_11815).
Step 4: 8-Amino-7-(carboxyamino)nonanoate => Dethiobiotin. 8-Amino-7-(carboxyamino)nonanoate + ATP <=> Dethiobiotin + ADP + Orthophosphate (R12934, EC 6.3.3.3). Catalysed by dethiobiotin synthetase: bioD (ACQY1Y_12445).
Step 5: Dethiobiotin => Biotin. Dethiobiotin + Sulfur donor + 2 S-Adenosyl-L-methionine + 2 e- + 2 H+ <=> Biotin + 2 L-Methionine + 2 5'-Deoxyadenosine (R01078, EC 2.8.1.6). Catalysed by biotin synthase: bioB (ACQY1Y_04625).

Further reactions
- Malonyl-[acp] methyl ester => 3-Ketoglutaryl-[acp] methyl ester. Malonyl-[acp] methyl ester + Malonyl-[acyl-carrier protein] <=> 3-Ketoglutaryl-[acp] methyl ester + CO2 + Acyl-carrier protein (R10115, EC 2.3.1.179). Catalysed by 3-oxoacyl-[acyl-carrier-protein] synthase II: fabF (ACQY1Y_02475).
- Enoylglutaryl-[acp] methyl ester => Glutaryl-[acp] methyl ester. Enoylglutaryl-[acp] methyl ester + NADPH + H+ <=> Glutaryl-[acp] methyl ester + NADP+ (R10118, EC 1.3.1.10). Catalysed by enoyl-[acyl-carrier protein] reductase I: fabI (ACQY1Y_08960).
- Glutaryl-[acp] methyl ester => 3-Ketopimeloyl-[acp] methyl ester. Glutaryl-[acp] methyl ester + Malonyl-[acyl-carrier protein] <=> 3-Ketopimeloyl-[acp] methyl ester + CO2 + Acyl-carrier protein (R10119, EC 2.3.1.179). Catalysed by 3-oxoacyl-[acyl-carrier-protein] synthase II: fabF.
- Enoylpimeloyl-[acp] methyl ester => Pimeloyl-[acyl-carrier protein] methyl ester. Enoylpimeloyl-[acp] methyl ester + NADPH + H+ <=> Pimeloyl-[acyl-carrier protein] methyl ester + NADP+ (R10122, EC 1.3.1.10). Catalysed by enoyl-[acyl-carrier protein] reductase I: fabI.
- 7,8-Diaminononanoate => Dethiobiotin. ATP + 7,8-Diaminononanoate + CO2 <=> ADP + Orthophosphate + Dethiobiotin (R03182, EC 6.3.3.3). Catalysed by dethiobiotin synthetase: bioD.

Modules complete in this genome
- Biotin biosynthesis, BioU pathway, pimeloyl-ACP/CoA => biotin (M00950)
